Organism: Brassica rapa
Source: MapMan bin assignment (PLAZA 5.0)

Component LUX (2):
BraA01t02533Z, BraA06t25163Z

Component ELF3 (5):
BraA01t03472Z, BraA04t17595Z, BraA09t40944Z, BraA05t21620Z, BraA03t13372Z

Component ELF4 (8):
BraA02t06858Z, BraA03t11479Z, BraA03t11827Z, BraA04t18497Z, BraA05t19607Z, BraA06t24490Z, BraA07t31433Z, BraA09t41408Z

MapMan bin: Multi-process regulation > circadian clock system > evening element regulation > Evening Complex (EC)
Identifier: 27.1.6.3
Parent bin: Multi-process regulation > circadian clock system > evening element regulation
Child terms with annotated genes: Multi-process regulation > circadian clock system > evening element regulation > Evening Complex (EC) > component LUX (2); Multi-process regulation > circadian clock system > evening element regulation > Evening Complex (EC) > component ELF3 (5); Multi-process regulation > circadian clock system > evening element regulation > Evening Complex (EC) > component ELF4 (8)
